Cobalamine/B12 biosynthesis in Gloeocapsa PCC 7428

Genome GCF_000317555.1 (Cyanobacteriota); 19 of 24 orthologous groups present.

- CysG, Uroporphyrinogen-III C-methyltransferase (COG0007; EC 2.1.1.107): GLO7428_RS22610 (WP_015190913.1, 268 aa), GLO7428_RS23340 (WP_015191054.1, 526 aa)
  uroporphyrinogen III + 2 S-adenosyl-L-methionine = precorrin-2 + 2 S-adenosyl-L-homocysteine + H(+)
- CobF, Precorrin-2 methylase (COG2243; EC 2.1.1.130): GLO7428_RS19595 (WP_015190317.1, 244 aa)
  precorrin-2 + S-adenosyl-L-methionine = precorrin-3A + S-adenosyl-L-homocysteine + H(+)
- CobJ, Precorrin-3B methylase (COG1010; EC 2.1.1.131): GLO7428_RS00485 (WP_015186591.1, 613 aa)
  precorrin-3B + S-adenosyl-L-methionine = precorrin-4 + S-adenosyl-L-homocysteine + 3 H(+)
- CobM, Precorrin-4 methylase (COG2875; EC 2.1.1.133;EC 2.1.1.271): GLO7428_RS08135 (WP_015188085.1, 262 aa)
  precorrin-4 + S-adenosyl-L-methionine = precorrin-5 + S-adenosyl-L-homocysteine; Co-precorrin-4 + S-adenosyl-L-methionine = Co-precorrin-5A + S-adenosyl-L-homocysteine + H(+)
- CobK, Precorrin-6x reductase (COG2099; EC 1.3.1.54): GLO7428_RS13605 (WP_015189134.1, 275 aa)
  precorrin-6B + NADP(+) = precorrin-6A + NADPH + 2 H(+)
- CobL, Precorrin-6B methylase 1 (COG2241; EC 2.1.1.132): GLO7428_RS09200 (WP_015188291.1, 408 aa)
  precorrin-6B + 2 S-adenosyl-L-methionine = precorrin-8X + 2 S-adenosyl-L-homocysteine + CO2 + 3 H(+)
- CobL, Precorrin-6B methylase 2 (COG2242; EC 2.1.1.132): GLO7428_RS06085 (WP_015187689.1, 200 aa), GLO7428_RS09200 (WP_015188291.1, 408 aa)
  precorrin-6B + 2 S-adenosyl-L-methionine = precorrin-8X + 2 S-adenosyl-L-homocysteine + CO2 + 3 H(+)
- CobH, Precorrin-8X methylmutase CbiC/CobH (COG2082; EC 5.4.99.61): GLO7428_RS09205 (WP_015188292.1, 209 aa), GLO7428_RS20665 (WP_015190532.1, 367 aa)
  precorrin-8X + 3 H(+) = hydrogenobyrinate
- CobB, Cobyrinic acid a,c-diamide synthase (COG1797; EC 6.3.5.9;EC6.3.5.11): GLO7428_RS08200 (WP_015188099.1, 462 aa)
  hydrogenobyrinate + 2 L-glutamine + 2 ATP + 2 H2O = hydrogenobyrinate a,c-diamide + 2 L-glutamate + 2 ADP + 2 phosphate + 2 H(+); cob(II)yrinate + 2 L-glutamine + 2 ATP + 2 H2O = cob(II)yrinate a,c diamide + 2 L-glutamate + 2 ADP + 2 phosphate + 2 H(+)
- CobN, Cobalamin biosynthesis protein CobN, Mg-chelatase (COG1429; EC 6.6.1.2): GLO7428_RS03550 (WP_015187189.1, 1269 aa), GLO7428_RS08060 (WP_015188070.1, 1332 aa), GLO7428_RS25940 (WP_015187933.1, 1321 aa)
  hydrogenobyrinate a,c-diamide + Co(2+) + ATP + H2O = cob(II)yrinate a,c diamide + ADP + phosphate + 5 H(+)
- BtuR, ATP:corrinoid adenosyltransferase (COG2109; EC 2.5.1.17): GLO7428_RS04385 (WP_015187353.1, 225 aa), GLO7428_RS07940 (WP_015188047.1, 178 aa), GLO7428_RS19955 (WP_015190385.1, 377 aa)
  (1) 2 cob(II)alamin + reduced [electron-transfer flavoprotein] + 2 ATP = 2 adenosylcob(III)alamin + 2 triphosphate + oxidized [electron-transfer flavoprotein] + 3 H(+). (2) 2 cob(II)yrinate a,c diamide + reduced [electron-transfer flavoprotein] + 2 ATP = 2 adenosylcob(III)yrinate a,c-diamide + 2 triphosphate + oxidized [electron-transfer flavoprotein] + 3 H(+)
- CobQ, Cobyric acid synthase (COG1492; EC 6.3.5.10): GLO7428_RS22020 (WP_015190793.1, 495 aa)
  adenosylcob(III)yrinate a,c-diamide + 4 L-glutamine + 4 ATP + 4 H2O = adenosylcob(III)yrate + 4 L-glutamate + 4 ADP + 4 phosphate + 4 H(+)
- CbiB, Cobalamin biosynthesis protein CobD/CbiB (COG1270; EC 6.3.1.10): GLO7428_RS00990 (WP_041918783.1, 321 aa)
  (1) (R)-1-aminopropan-2-yl phosphate + adenosylcob(III)yrate + ATP = adenosylcob(III)inamide phosphate + ADP + phosphate + H(+). (2) (R)-1-aminopropan-2-ol + adenosylcob(III)yrate + ATP = adenosylcob(III)inamide + ADP + phosphate + H(+)
- CobU, Adenosyl cobinamide kinase/adenosyl cobinamide phosphate guanylyltransferase (COG2087; EC 2.7.7.62;EC 2.7.1.156): GLO7428_RS21745 (WP_015190739.1, 181 aa)
  adenosylcob(III)inamide phosphate + GTP + H(+) = adenosylcob(III)inamide-GDP + diphosphate; (1) adenosylcob(III)inamide + GTP = adenosylcob(III)inamide phosphate + GDP + H(+). (2) adenosylcob(III)inamide + ATP = adenosylcob(III)inamide phosphate + ADP + H(+)
- CobS, Cobalamin synthase CobS (adenosylcobinamide-GDP ribazoletransferase) (COG0368; EC 2.7.8.26): GLO7428_RS12740 (WP_231295482.1, 255 aa)
  (1) alpha-ribazole + adenosylcob(III)inamide-GDP = adenosylcob(III)alamin + GMP + H(+). (2) alpha-ribazole 5'-phosphate + adenosylcob(III)inamide-GDP = adenosylcob(III)alamin 5'-phosphate + GMP + H(+)
- SirB, Sirohydrochlorin ferrochelatase (COG2138; EC 4.99.1.3): GLO7428_RS01045 (WP_015186698.1, 329 aa), GLO7428_RS22615 (WP_015190914.1, 260 aa)
  (1) Co-sirohydrochlorin + 2 H(+) = sirohydrochlorin + Co(2+). (2) Co-precorrin-2 + 3 H(+) = precorrin-2 + Co(2+)
- CbiG, Cobalt-precorrin 5A hydrolase (COG2073; EC 3.7.1.12): GLO7428_RS00485 (WP_015186591.1, 613 aa)
  Co-precorrin-5A + H2O = Co-precorrin-5B + acetaldehyde + H(+)
- CbiD, Cobalt-precorrin-5B methyltransferase (COG1903; EC 2.1.1.195): GLO7428_RS03655 (WP_015187208.1, 368 aa)
  Co-precorrin-5B + S-adenosyl-L-methionine = Co-precorrin-6A + S-adenosyl-L-homocysteine
- CobT, NaMN:DMB phosphoribosyltransferase (COG2038; EC 2.4.2.21): GLO7428_RS01255 (WP_015186739.1, 367 aa)
  5,6-dimethylbenzimidazole + nicotinate beta-D-ribonucleotide = alpha-ribazole 5'-phosphate + nicotinate + H(+)
Not found in this genome: CobT2 (COG4547), PduO (COG2096), CobY (COG2266), CbiK (COG4822), CbiZ (COG1865)
